Organism: Marinobacter orientalis. Proteins placed by automatic annotation (unreviewed entries).

Sub-pathway: sn-glycerol 3-phosphate from glycerol
Step 1 of 1: glycerol kinase (EC 2.7.1.30). Genes: glpK (HIU99_11030, A0A7Y0RDB7)
  glycerol + ATP = sn-glycerol 3-phosphate + ADP + H(+) [RHEA:21644]

Pathway: glycerol degradation via glycerol kinase pathway (polyol metabolism) in Marinobacter orientalis.
